Cell cycle organisation > organelle division
Digitaria exilis, MapMan bin assignment (PLAZA 5.0)

Identifier: 13.6
Parent bin: Cell cycle organisation
Child terms with annotated genes: Cell cycle organisation > organelle division > plastid division (40); Cell cycle organisation > organelle division > mitochondrion and peroxisome division (23)

Cell cycle organisation > organelle division > plastid division (40):
Dexi2A01G0002030, Dexi9A01G0014870, Dexi3B01G0025800, Dexi1B01G0010850, Dexi3A01G0004680, Dexi5B01G0001280, Dexi2A01G0005260, Dexi2B01G0036360, Dexi3A01G0025160, DexiUA01G0018010, Dexi7B01G0023650, DexiUA01G0018020, Dexi3B01G0004720, Dexi2A01G0025590, Dexi2A01G0037360, Dexi1B01G0031640, Dexi4A01G0000400, Dexi7B01G0017240, Dexi3B01G0023150, Dexi9B01G0028460, Dexi3B01G0025790, Dexi1B01G0001870, Dexi7B01G0017350, Dexi1A01G0001920, Dexi3A01G0022440,
Dexi5B01G0016640, Dexi1A01G0011430, Dexi2B01G0001990, Dexi9B01G0013740, Dexi1A01G0032500, Dexi5A01G0002190, DexiUA01G0014930, Dexi9A01G0029580, Dexi7A01G0022940, Dexi5A01G0016350, Dexi7A01G0016840, Dexi4B01G0000470, Dexi2B01G0024200, Dexi2B01G0004750, Dexi5A01G0001160

Cell cycle organisation > organelle division > mitochondrion and peroxisome division (23):
- Dexi9B01G0009920
- Dexi5B01G0036830
- Dexi9A01G0035410
- Dexi3B01G0026200
- Dexi4A01G0001510
- Dexi1A01G0016060
- Dexi5A01G0036950
- Dexi9A01G0010320
- Dexi9B01G0034080
- Dexi1B01G0014920
- Dexi5B01G0038720
- Dexi3A01G0025500
- Dexi4B01G0001650
- Dexi9A01G0049060
- Dexi7B01G0005080
- Dexi9B01G0037010
- Dexi1A01G0016270
- Dexi5A01G0039000
- Dexi7A01G0004110
- Dexi7A01G0006010
- Dexi7B01G0006910
- Dexi1B01G0015170
- Dexi9B01G0048510
